Pathway: Glycine, serine and threonine metabolism - Mameliella alba
KEGG pathway malu00260
Organism: Mameliella alba (Prokaryotes > Bacteria > Alphaproteobacteria > Mameliella)
The steps and any description are KEGG's general ones. This genome's genes are matched to them by orthology.
Class: Metabolism > Amino acid metabolism

Ectoine biosynthesis, aspartate => ectoine (module M00033, complete in this genome):
(1) L-Aspartate => 4-Phospho-L-aspartate. ATP + L-Aspartate <=> ADP + 4-Phospho-L-aspartate (R00480, EC 2.7.2.4). Catalysed by aspartate kinase: KU6B_22360, KU6B_38580, KU6B_38590.
(2) 4-Phospho-L-aspartate => L-Aspartate 4-semialdehyde. L-Aspartate 4-semialdehyde + Orthophosphate + NADP+ <=> 4-Phospho-L-aspartate + NADPH + H+ (R02291, EC 1.2.1.11). Catalysed by aspartate-semialdehyde dehydrogenase: asd (KU6B_51480).
(3) L-Aspartate 4-semialdehyde => L-2,4-Diaminobutanoate. L-Glutamate + L-Aspartate 4-semialdehyde <=> 2-Oxoglutarate + L-2,4-Diaminobutanoate (R06977, EC 2.6.1.76). Catalysed by diaminobutyrate-2-oxoglutarate transaminase: ectB (KU6B_22340); L-2,4-diaminobutyrate transaminase: KU6B_39180.
(4) L-2,4-Diaminobutanoate => N(gamma)-Acetyldiaminobutyrate. L-2,4-Diaminobutanoate + Acetyl-CoA <=> N(gamma)-Acetyldiaminobutyrate + CoA (R06978, EC 2.3.1.178). Catalysed by L-2,4-diaminobutyric acid acetyltransferase: ectA (KU6B_22330).
(5) N(gamma)-Acetyldiaminobutyrate => Ectoine. N(gamma)-Acetyldiaminobutyrate <=> H2O + Ectoine (R06979, EC 4.2.1.108). Catalysed by L-ectoine synthase: ectC (KU6B_22350).

Serine biosynthesis, glycerate-3P => serine (module M00020, complete in this genome):
(1) 3-Phospho-D-glycerate <=> 3-Phosphonooxypyruvate. 3-Phospho-D-glycerate + NAD+ <=> 3-Phosphonooxypyruvate + NADH + H+ (R01513, EC 1.1.1.95). Catalysed by D-3-phosphoglycerate dehydrogenase / 2-oxoglutarate reductase: KU6B_51350, KU6B_53750, KU6B_53760.
(2) 3-Phosphonooxypyruvate <=> O-Phospho-L-serine. O-Phospho-L-serine + 2-Oxoglutarate <=> 3-Phosphonooxypyruvate + L-Glutamate (R04173, EC 2.6.1.52). Catalysed by phosphoserine aminotransferase: serC (KU6B_51360).
(3) O-Phospho-L-serine => L-Serine. O-Phospho-L-serine + H2O <=> L-Serine + Orthophosphate (R00582, EC 3.1.3.3). Catalysed by phosphoserine phosphatase: serB (KU6B_01970).

Betaine biosynthesis, choline => betaine (module M00555, complete in this genome):
(1) Choline => Betaine aldehyde. Choline + Acceptor <=> Betaine aldehyde + Reduced acceptor (R01025, EC 1.1.99.1). Catalysed by choline dehydrogenase: betA (KU6B_35580).
(2) Betaine aldehyde => Betaine. Betaine aldehyde + NAD+ + H2O <=> Betaine + NADH + 2 H+ (R02565, EC 1.2.1.8). Catalysed by betaine-aldehyde dehydrogenase: KU6B_55640. Alternatively: Betaine aldehyde + NADP+ + H2O <=> Betaine + NADPH + 2 H+ (R02566, EC 1.2.1.8). Catalysed by betaine-aldehyde dehydrogenase: KU6B_55640.

Glycine cleavage system (module M00621, complete in this genome):
(1) Glycine + Lipoylprotein <=> [Protein]-S8-aminomethyldihydrolipoyllysine + CO2 (R03425, EC 1.4.4.2). Catalysed by glycine cleavage system P protein (glycine dehydrogenase): gcvP (KU6B_00400).
(2) [Protein]-S8-aminomethyldihydrolipoyllysine + Tetrahydrofolate <=> Dihydrolipoylprotein + 5,10-Methylenetetrahydrofolate + Ammonia (R04125, EC 2.1.2.10). Catalysed by glycine cleavage system T protein (aminomethyltransferase): gcvT_1 (KU6B_00370), KU6B_39900, KU6B_40090.
(3) Dihydrolipoylprotein => Lipoylprotein. Dihydrolipoylprotein + NAD+ <=> Lipoylprotein + NADH + H+ (R03815, EC 1.8.1.4). Catalysed by dihydrolipoyl dehydrogenase: lpdA (KU6B_02420), KU6B_20750, KU6B_42000.
(4) From the substrate of step 2: Glycine + Tetrahydrofolate => Ammonia + 5,10-Methylenetetrahydrofolate. Glycine + Tetrahydrofolate + NAD+ <=> 5,10-Methylenetetrahydrofolate + Ammonia + CO2 + NADH + H+ (R01221, EC 1.4.1.27). Catalysed by glycine cleavage system P protein (glycine dehydrogenase): gcvP; dihydrolipoyl dehydrogenase: lpdA, KU6B_20750, KU6B_42000; glycine cleavage system T protein (aminomethyltransferase): gcvT_1, KU6B_39900, KU6B_40090; glycine cleavage system H protein: gcvH (KU6B_00380).

Threonine biosynthesis, aspartate => homoserine => threonine (module M00018, partly present):
(1) L-Aspartate => 4-Phospho-L-aspartate. Reaction R00480 (KU6B_22360, KU6B_38580, KU6B_38590), as in step 1 of module M00033.
(2) 4-Phospho-L-aspartate => L-Aspartate 4-semialdehyde. Reaction R02291 (asd), as in step 2 of module M00033.
(3) L-Aspartate 4-semialdehyde <=> L-Homoserine. L-Homoserine + NAD+ <=> L-Aspartate 4-semialdehyde + NADH + H+ (R01773, EC 1.1.1.3). Catalysed by homoserine dehydrogenase: KU6B_15370. Alternatively: L-Homoserine + NADP+ <=> L-Aspartate 4-semialdehyde + NADPH + H+ (R01775, EC 1.1.1.3). Catalysed by homoserine dehydrogenase: KU6B_15370.
(4) L-Homoserine => O-Phospho-L-homoserine. Reaction R01771. No gene is listed for this step.
(5) O-Phospho-L-homoserine => L-Threonine. O-Phospho-L-homoserine + H2O <=> L-Threonine + Orthophosphate (R01466, EC 4.2.3.1). Catalysed by threonine synthase: thrC (KU6B_38910).

Betaine degradation, bacteria, betaine => pyruvate (module M00975, partly present):
(1) Betaine => N,N-Dimethylglycine. Reaction R13016. No gene is listed for this step.
(2) N,N-Dimethylglycine => Sarcosine. N,N-Dimethylglycine + Tetrahydrofolate + Electron-transferring flavoprotein <=> Sarcosine + 5,10-Methylenetetrahydrofolate + Reduced electron-transferring flavoprotein (R01565, EC 1.5.8.4). Catalysed by dimethylglycine dehydrogenase: KU6B_16150, KU6B_29170, KU6B_29180, KU6B_41430, KU6B_42750, KU6B_44080.
(3) Sarcosine => Glycine. Sarcosine + H2O + Oxygen <=> Glycine + Formaldehyde + Hydrogen peroxide (R00610, EC 1.5.3.1). Catalysed by sarcosine oxidase, subunit alpha: KU6B_16200, soxA_2 (KU6B_32760), soxA_3 (KU6B_39650); sarcosine oxidase, subunit beta: KU6B_16180, KU6B_32790, soxB_2 (KU6B_39670); sarcosine oxidase, subunit delta: KU6B_16190, soxD_1 (KU6B_32770), soxD_2 (KU6B_39660); sarcosine oxidase, subunit gamma: KU6B_16210, KU6B_32750, soxG (KU6B_39640). Alternatively: Sarcosine + Tetrahydrofolate + Oxygen <=> Glycine + 5,10-Methylenetetrahydrofolate + Hydrogen peroxide (R12967, EC 1.5.3.24). Catalysed by sarcosine oxidase, subunit alpha: KU6B_16200, soxA_2, soxA_3; sarcosine oxidase, subunit beta: KU6B_16180, KU6B_32790, soxB_2; sarcosine oxidase, subunit delta: KU6B_16190, soxD_1, soxD_2; sarcosine oxidase, subunit gamma: KU6B_16210, KU6B_32750, soxG.
(4) Glycine <=> L-Serine. 5,10-Methylenetetrahydrofolate + Glycine + H2O <=> Tetrahydrofolate + L-Serine (R00945, EC 2.1.2.1). Catalysed by glycine hydroxymethyltransferase: glyA_1 (KU6B_39970), glyA_2 (KU6B_44650).
(5) L-Serine => Pyruvate. L-Serine <=> Pyruvate + Ammonia (R00220, EC 4.3.1.17, 4.3.1.19). Catalysed by L-serine dehydratase: KU6B_19690, KU6B_19700; threonine dehydratase: eutB (KU6B_39220), KU6B_42590, ilvA_1 (KU6B_51510), ilvA_2 (KU6B_54570).

Ectoine degradation, ectoine => aspartate (module M00919, partly present):
(1) Ectoine => N(alpha)-Acetyl-L-2,4-diaminobutyrate. Ectoine + H2O <=> N(alpha)-Acetyl-L-2,4-diaminobutyrate (R09800, EC 3.5.4.44). Catalysed by ectoine hydrolase: KU6B_39230.
(2) N(alpha)-Acetyl-L-2,4-diaminobutyrate => L-2,4-Diaminobutanoate. Reaction R09801. No gene is listed for this step.
(3) L-2,4-Diaminobutanoate => L-Aspartate 4-semialdehyde. Reaction R06977 (ectB, KU6B_39180), as in step 3 of module M00033.
(4) L-Aspartate 4-semialdehyde => L-Aspartate. L-Aspartate 4-semialdehyde + NAD+ + H2O <=> L-Aspartate + NADH + H+ (R09805, EC 1.2.1.-). Catalysed by aspartate-semialdehyde dehydrogenase: KU6B_39190.

Further reactions:
  5-Hydroxyectoine <=> (2S,3S)-2-Acetamido-3-hydroxy-4-aminobutyrate. 5-Hydroxyectoine + H2O <=> (2S,3S)-2-Acetamido-3-hydroxy-4-aminobutyrate (R13638, EC 3.5.4.44). Catalysed by ectoine hydrolase: KU6B_39230.
  L-Threonine <=> Glycine. L-Threonine <=> Glycine + Acetaldehyde (R00751, EC 4.1.2.48). Catalysed by threonine aldolase: KU6B_08610.
  Sarcosine => Betaine. 2 S-Adenosyl-L-methionine + Sarcosine <=> 2 S-Adenosyl-L-homocysteine + Betaine (R10061, EC 2.1.1.157). Catalysed by sarcosine/dimethylglycine N-methyltransferase: KU6B_49020; glycine/sarcosine/dimethylglycine N-methyltransferase: KU6B_49030.
  Glycine <=> L-2-Amino-3-oxobutanoic acid. Acetyl-CoA + Glycine <=> CoA + L-2-Amino-3-oxobutanoic acid (R00371, EC 2.3.1.29). Catalysed by glycine C-acetyltransferase: kbl (KU6B_14410).
  Glycine <=> Glyoxylate. Glycine + 2-Oxoglutarate <=> Glyoxylate + L-Glutamate (R00372, EC 2.6.1.44). Catalysed by alanine-glyoxylate transaminase / serine-glyoxylate transaminase / serine-pyruvate transaminase: KU6B_14450, KU6B_15230, KU6B_33610.
  Creatine => Sarcosine. Creatine + H2O <=> Sarcosine + Urea (R01566, EC 3.5.3.3). Catalysed by creatinase: KU6B_52850.
  Glycine => 5-Aminolevulinate. Succinyl-CoA + Glycine <=> 5-Aminolevulinate + CoA + CO2 (R00830, EC 2.3.1.37). Catalysed by 5-aminolevulinate synthase: hemA_1 (KU6B_00990), hemA_2 (KU6B_16540), hemA_3 (KU6B_26170).
  Glycine <=> L-Allothreonine. L-Allothreonine <=> Glycine + Acetaldehyde (R06171, EC 4.1.2.48). Catalysed by threonine aldolase: KU6B_08610.
  Glycine => N,N-Dimethylglycine. 2 S-Adenosyl-L-methionine + Glycine <=> 2 S-Adenosyl-L-homocysteine + N,N-Dimethylglycine (R10060, EC 2.1.1.156). Catalysed by glycine/sarcosine/dimethylglycine N-methyltransferase: KU6B_49030.
  L-Threonine => 2-Oxobutanoate. L-Threonine <=> 2-Oxobutanoate + Ammonia (R00996, EC 4.3.1.19). Catalysed by threonine dehydratase: eutB, KU6B_42590, ilvA_1, ilvA_2.
  L-Threonine => L-2-Amino-3-oxobutanoic acid. L-Threonine + NAD+ <=> L-2-Amino-3-oxobutanoic acid + NADH + H+ (R01465, EC 1.1.1.103). Catalysed by threonine 3-dehydrogenase: KU6B_14430.
  L-Serine <=> Hydroxypyruvate. L-Serine + Pyruvate <=> Hydroxypyruvate + L-Alanine (R00585, EC 2.6.1.51). Catalysed by alanine-glyoxylate transaminase / serine-glyoxylate transaminase / serine-pyruvate transaminase: KU6B_14450, KU6B_15230, KU6B_33610.
  L-Serine <=> Glycine. L-Serine + Glyoxylate <=> Hydroxypyruvate + Glycine (R00588, EC 2.6.1.45). Catalysed by alanine-glyoxylate transaminase / serine-glyoxylate transaminase / serine-pyruvate transaminase: KU6B_14450, KU6B_15230, KU6B_33610.
  L-Serine => Phosphatidylserine. CDP-diacylglycerol + L-Serine <=> CMP + Phosphatidylserine (R01800, EC 2.7.8.8). Catalysed by CDP-diacylglycerol---serine O-phosphatidyltransferase: KU6B_29920.
  L-Serine => L-Tryptophan. L-Serine + Indoleglycerol phosphate <=> L-Tryptophan + D-Glyceraldehyde 3-phosphate + H2O (R02722, EC 4.2.1.20). Catalysed by tryptophan synthase alpha chain: trpA (KU6B_13000); tryptophan synthase beta chain: trpB (KU6B_12850).
  D-Glycerate <=> Hydroxypyruvate. D-Glycerate + NAD+ <=> Hydroxypyruvate + NADH + H+ (R01388, EC 1.1.1.81). Catalysed by glyoxylate/hydroxypyruvate reductase: KU6B_41520.
  D-Glycerate <=> Hydroxypyruvate. D-Glycerate + NADP+ <=> Hydroxypyruvate + NADPH + H+ (R01392, EC 1.1.1.79, 1.1.1.81). Catalysed by glyoxylate/hydroxypyruvate reductase: KU6B_41520.
  D-Glycerate => 2-Phospho-D-glycerate. D-Glycerate + ATP <=> 2-Phospho-D-glycerate + ADP (R08572, EC 2.7.1.165). Catalysed by glycerate 2-kinase: ttuD2 (KU6B_26100), KU6B_40070.
  2-Phospho-D-glycerate <=> 3-Phospho-D-glycerate (R01518, EC 5.4.2.11, 5.4.2.12). Catalysed by 2,3-bisphosphoglycerate-dependent phosphoglycerate mutase: KU6B_45080; 2,3-bisphosphoglycerate-independent phosphoglycerate mutase: gpmI (KU6B_51680).

Modules complete in this genome:
  Serine biosynthesis, glycerate-3P => serine (M00020)
  Ectoine biosynthesis, aspartate => ectoine (M00033)
  Betaine biosynthesis, choline => betaine (M00555)
  Glycine cleavage system (M00621)
